Butanoate metabolism - Thermococcus aggregans
KEGG pathway tagg00650
Organism: Thermococcus aggregans (Prokaryotes > Archaea > Methanobacteriota > Thermococcus)
Projected from a reference pathway through KEGG orthologs, so not all of it need apply to this organism.
Only part of this genome's gene assignments is listed here.
Class: Metabolism > Carbohydrate metabolism

Reactions
Pyruvate => Acetyl-CoA. 2 Reduced ferredoxin + Acetyl-CoA + CO2 + 2 H+ <=> 2 Oxidized ferredoxin + Pyruvate + CoA (R01196, EC 1.2.7.1). Catalysed by pyruvate ferredoxin oxidoreductase alpha subunit: porA (NF865_04245); pyruvate ferredoxin oxidoreductase beta subunit: porB (NF865_04240); pyruvate ferredoxin oxidoreductase delta subunit: porD (NF865_04250).
